Reactions with no subsystem in Lelliottia amnigena (part 4 of 5)
Subsystem of Lelliottia_amnigena_S31_bc31__testmultiplegenomes_RAST_fbamodel_SEED_model (TheMEMOLab/SalmonMicrobialGenomeAtlas_SMGA), a genome-scale metabolic model of Lelliottia amnigena. It holds 377 reactions and 547 genes.

241. isopentadecanoyl-phosphatidate cytidylyltransferase (rxn10223_c0), EC 2.7.7.41
   CTP + 1,2-diisopentadecanoyl-sn-glycerol 3-phosphate => PPi + H+ + CDP-1,2-diisopentadecanoylglycerol  (cytosol_0)
   Genes: Lelliottia_amnigena_S31_bc31__testmultiplegenomes.RAST.CDS.841

242. anteisopentadecanoyl-lipoteichoic acid synthesis (n=24), linked, N-acetylglucosamine substituted (rxn10314_c0), EC 2.7.8.-
   24 UDP-N-acetylglucosamine + Anteisopentadecanoyllipoteichoic acid (n=24), linked, unsubstituted <=> 24 UDP + Anteisopentadecanoyllipoteichoic acid (n=24), linked, N-acetyl-D-glucosamine  (cytosol_0)
   Genes: Lelliottia_amnigena_S31_bc31__testmultiplegenomes.RAST.CDS.2467 or Lelliottia_amnigena_S31_bc31__testmultiplegenomes.RAST.CDS.2466

243. diacylglycerol kinase (n-C16:0) (rxn08297_c0), EC 2.7.1.107
   ATP + 1,2-Diacyl-sn-glycerol dihexadecanoyl => ADP + 1,2-dihexadecanoyl-sn-glycerol 3-phosphate  (cytosol_0)
   Genes: Lelliottia_amnigena_S31_bc31__testmultiplegenomes.RAST.CDS.1695

244. CDP-diacylglycerol synthetase (n-C16:0) (rxn08309_c0), EC 2.7.7.41
   CTP + 1,2-dihexadecanoyl-sn-glycerol 3-phosphate => PPi + H+ + CDP-1,2-dihexadecanoylglycerol  (cytosol_0)
   Genes: Lelliottia_amnigena_S31_bc31__testmultiplegenomes.RAST.CDS.841

245. CDP-Diacylglycerol pyrophostatase (n-C16:0) (rxn08202_c0), EC 3.6.1.26
   H2O + CDP-1,2-dihexadecanoylglycerol => CMP + H+ + 1,2-dihexadecanoyl-sn-glycerol 3-phosphate  (cytosol_0)
   Genes: Lelliottia_amnigena_S31_bc31__testmultiplegenomes.RAST.CDS.2368

246. 14-methyl-trans-pentadec-2-enoyl-ACP:NAD+ oxidoreductase (A-specific) (rxn05450_c0), EC 1.3.1.0
   NADH + H+ + 14-methyl-trans-pentadec-2-enoyl-ACP => NAD + 14-methyl-pentadecanoyl-ACP  (cytosol_0)
   Genes: Lelliottia_amnigena_S31_bc31__testmultiplegenomes.RAST.CDS.4570 or Lelliottia_amnigena_S31_bc31__testmultiplegenomes.RAST.CDS.4569

247. Undecaprenyl-diphospho-N-acetylmuramoyl-(N-acetylglucosamine)- (rxn03406_c0), EC 6.3.1.2
   ATP + NH3 + Undecaprenyl-diphospho-N-acetylmuramoyl-(N-acetylglucosamine)-L-alanyl-D-glutamyl-L-lysyl-D-alanyl-D-alanine => ADP + Phosphate + H+ + Undecaprenyl-diphospho-N-acetylmuramoyl-(N-acetylglucosamine)-L-alanyl-D-glutaminyl-L-lysyl-D-alanyl-D-alanine  (cytosol_0)
   Genes: Lelliottia_amnigena_S31_bc31__testmultiplegenomes.RAST.CDS.2261 or Lelliottia_amnigena_S31_bc31__testmultiplegenomes.RAST.CDS.2258 or Lelliottia_amnigena_S31_bc31__testmultiplegenomes.RAST.CDS.2259 or Lelliottia_amnigena_S31_bc31__testmultiplegenomes.RAST.CDS.2260

248. 10-methyl-trans-undec-2-enoyl-ACP:NAD+ oxidoreductase (A-specific) (rxn05448_c0), EC 1.3.1.0
   NADH + H+ + 10-methyl-trans-undec-2-enoyl-ACP => NAD + 10-methyl-undecanoyl-ACP  (cytosol_0)
   Genes: Lelliottia_amnigena_S31_bc31__testmultiplegenomes.RAST.CDS.4569 or Lelliottia_amnigena_S31_bc31__testmultiplegenomes.RAST.CDS.4570

249. 6-methyl-trans-hept-2-enoyl-ACP:NAD+ oxidoreductase (A-specific) (rxn05446_c0), EC 1.3.1.0
   NADH + H+ + 6-methyl-trans-hept-2-enoyl-ACP => NAD + 6-methyl-heptanoyl-ACP  (cytosol_0)
   Genes: Lelliottia_amnigena_S31_bc31__testmultiplegenomes.RAST.CDS.4569 or Lelliottia_amnigena_S31_bc31__testmultiplegenomes.RAST.CDS.4570

250. 11-methyl-3-hydroxy-dodecanoyl-ACP hydro-lyase (rxn05398_c0), EC 4.2.1.0
   11-methyl-3-hydroxy-dodecanoyl-ACP <=> H2O + 11-methyl-trans-dodec-2-enoyl-ACP  (cytosol_0)
   Genes: Lelliottia_amnigena_S31_bc31__testmultiplegenomes.RAST.CDS.5730 or Lelliottia_amnigena_S31_bc31__testmultiplegenomes.RAST.CDS.831

251. 11-methyl-trans-dodec-2-enoyl-ACP:NAD+ oxidoreductase (A-specific) (rxn05442_c0), EC 1.3.1.0
   NADH + H+ + 11-methyl-trans-dodec-2-enoyl-ACP => NAD + 11-methyl-dodecanoyl-ACP  (cytosol_0)
   Genes: Lelliottia_amnigena_S31_bc31__testmultiplegenomes.RAST.CDS.4569 or Lelliottia_amnigena_S31_bc31__testmultiplegenomes.RAST.CDS.4570

252. 6-methyl-3-hydroxy-octanoyl-ACP hydro-lyase (rxn05365_c0), EC 4.2.1.0
   6-methyl-3-hydroxy-octanoyl-ACP <=> H2O + 6-methyl-trans-oct-2-enoyl-ACP  (cytosol_0)
   Genes: Lelliottia_amnigena_S31_bc31__testmultiplegenomes.RAST.CDS.5730

253. 6-methyl-trans-oct-2-enoyl-ACP:NAD+ oxidoreductase (A-specific) (rxn05434_c0), EC 1.3.1.0
   NADH + H+ + 6-methyl-trans-oct-2-enoyl-ACP => NAD + 6-methyl-octanoyl-ACP  (cytosol_0)
   Genes: Lelliottia_amnigena_S31_bc31__testmultiplegenomes.RAST.CDS.4570 or Lelliottia_amnigena_S31_bc31__testmultiplegenomes.RAST.CDS.4569

254. RNA transcription (rxn13784_c0)
   => RNA transcription  (cytosol_0)
   Genes: (Lelliottia_amnigena_S31_bc31__testmultiplegenomes.RAST.CDS.1775 or Lelliottia_amnigena_S31_bc31__testmultiplegenomes.RAST.CDS.1778 or Lelliottia_amnigena_S31_bc31__testmultiplegenomes.RAST.CDS.1776 or Lelliottia_amnigena_S31_bc31__testmultiplegenomes.RAST.CDS.1779 or Lelliottia_amnigena_S31_bc31__testmultiplegenomes.RAST.CDS.1780 or Lelliottia_amnigena_S31_bc31__testmultiplegenomes.RAST.CDS.1777 or Lelliottia_amnigena_S31_bc31__testmultiplegenomes.RAST.CDS.1774) and Lelliottia_amnigena_S31_bc31__testmultiplegenomes.RAST.CDS.2903 and Lelliottia_amnigena_S31_bc31__testmultiplegenomes.RAST.CDS.6656 and Lelliottia_amnigena_S31_bc31__testmultiplegenomes.RAST.CDS.2158 and (Lelliottia_amnigena_S31_bc31__testmultiplegenomes.RAST.CDS.6926 or Lelliottia_amnigena_S31_bc31__testmultiplegenomes.RAST.CDS.6927 or Lelliottia_amnigena_S31_bc31__testmultiplegenomes.RAST.CDS.6928) and Lelliottia_amnigena_S31_bc31__testmultiplegenomes.RAST.CDS.3259 and (Lelliottia_amnigena_S31_bc31__testmultiplegenomes.RAST.CDS.1780 or Lelliottia_amnigena_S31_bc31__testmultiplegenomes.RAST.CDS.1779 or Lelliottia_amnigena_S31_bc31__testmultiplegenomes.RAST.CDS.1778 or Lelliottia_amnigena_S31_bc31__testmultiplegenomes.RAST.CDS.1776 or Lelliottia_amnigena_S31_bc31__testmultiplegenomes.RAST.CDS.1775 or Lelliottia_amnigena_S31_bc31__testmultiplegenomes.RAST.CDS.1774 or Lelliottia_amnigena_S31_bc31__testmultiplegenomes.RAST.CDS.1777) and (Lelliottia_amnigena_S31_bc31__testmultiplegenomes.RAST.CDS.3103 or Lelliottia_amnigena_S31_bc31__testmultiplegenomes.RAST.CDS.3102)

255. 3-hydroxyacyl-[acyl-carrier-protein] dehydratase (n-C12:1) (rxn07976_c0), EC 4.2.1.61
   (R)-3-hydroxy-cis-dodec-5-enoyl-[acyl-carrier protein] <=> H2O + trans-3-cis-5-dodecenoyl-[acyl-carrier protein]  (cytosol_0)
   Genes: Lelliottia_amnigena_S31_bc31__testmultiplegenomes.RAST.CDS.5730 or Lelliottia_amnigena_S31_bc31__testmultiplegenomes.RAST.CDS.831

256. murein D,D-carboxypeptidase (murein5p4p) (periplasm) (rxn08893_c0), EC 3.4.16.4
   H2O + two linked disacharide pentapeptide and tetrapeptide murein units (uncrosslinked, middle of chain) <=> D-Alanine + two linked disacharide tetrapeptide murein units (uncrosslinked, middle of chain)  (cytosol_0)
   Genes: Lelliottia_amnigena_S31_bc31__testmultiplegenomes.RAST.CDS.3089 or Lelliottia_amnigena_S31_bc31__testmultiplegenomes.RAST.CDS.7425 or Lelliottia_amnigena_S31_bc31__testmultiplegenomes.RAST.CDS.5585 or Lelliottia_amnigena_S31_bc31__testmultiplegenomes.RAST.CDS.3088 or Lelliottia_amnigena_S31_bc31__testmultiplegenomes.RAST.CDS.5586 or Lelliottia_amnigena_S31_bc31__testmultiplegenomes.RAST.CDS.5976 or Lelliottia_amnigena_S31_bc31__testmultiplegenomes.RAST.CDS.5977 or Lelliottia_amnigena_S31_bc31__testmultiplegenomes.RAST.CDS.7424 or Lelliottia_amnigena_S31_bc31__testmultiplegenomes.RAST.CDS.5584 or Lelliottia_amnigena_S31_bc31__testmultiplegenomes.RAST.CDS.147 or Lelliottia_amnigena_S31_bc31__testmultiplegenomes.RAST.CDS.5975

257. UDP-N-acetylmuramoyl-L-alanyl-D-gamma-glutamyl-meso-2,6-diaminopimelate-D-alanine L,D-carboxypeptidase (rxn09359_c0)
   H2O + UDP-N-acetylmuramoyl-L-alanyl-D-gamma-glutamyl-meso-2,6-diaminopimelate-D-alanine <=> D-Alanine + UDP-N-acetylmuramoyl-L-alanyl-D-gamma-glutamyl-meso-2-6-diaminopimelate  (cytosol_0)
   Genes: Lelliottia_amnigena_S31_bc31__testmultiplegenomes.RAST.CDS.7892

258. murein D,D-carboxypeptidase (murein5px4p) (periplasm) (rxn08890_c0), EC 3.4.16.4
   H2O + two disacharide linked murein units, pentapeptide crosslinked tetrapeptide (A2pm->D-ala) (middle of chain) <=> D-Alanine + two disacharide linked murein units, tetrapeptide corsslinked tetrapeptide (A2pm->D-ala) (middle of chain)  (cytosol_0)
   Genes: Lelliottia_amnigena_S31_bc31__testmultiplegenomes.RAST.CDS.147 or Lelliottia_amnigena_S31_bc31__testmultiplegenomes.RAST.CDS.7424 or Lelliottia_amnigena_S31_bc31__testmultiplegenomes.RAST.CDS.5584 or Lelliottia_amnigena_S31_bc31__testmultiplegenomes.RAST.CDS.5975 or Lelliottia_amnigena_S31_bc31__testmultiplegenomes.RAST.CDS.3089 or Lelliottia_amnigena_S31_bc31__testmultiplegenomes.RAST.CDS.5976 or Lelliottia_amnigena_S31_bc31__testmultiplegenomes.RAST.CDS.5977 or Lelliottia_amnigena_S31_bc31__testmultiplegenomes.RAST.CDS.5585 or Lelliottia_amnigena_S31_bc31__testmultiplegenomes.RAST.CDS.3088 or Lelliottia_amnigena_S31_bc31__testmultiplegenomes.RAST.CDS.5586 or Lelliottia_amnigena_S31_bc31__testmultiplegenomes.RAST.CDS.7425

259. 3-hydroxyacyl-[acyl-carrier-protein] dehydratase (n-C18:1) (rxn07980_c0), EC 4.2.1.61
   (R)-3-hydroxy-cis-vacc-11-enoyl-[acyl-carrier protein] <=> H2O + trans-3-cis-11-vacceoyl-[acyl-carrier protein]  (cytosol_0)
   Genes: Lelliottia_amnigena_S31_bc31__testmultiplegenomes.RAST.CDS.5730

260. 14-methyl-3-hydroxy-hexa-decanoyl-ACP hydro-lyase (rxn05381_c0), EC 4.2.1.0
   14-methyl-3-hydroxy-hexa-decanoyl-ACP <=> H2O + 14-methyl-trans-hexa-dec-2-enoyl-ACP  (cytosol_0)
   Genes: Lelliottia_amnigena_S31_bc31__testmultiplegenomes.RAST.CDS.831 or Lelliottia_amnigena_S31_bc31__testmultiplegenomes.RAST.CDS.5730

261. 14-methyl-trans-hexa-dec-2-enoyl-ACP:NAD+ oxidoreductase (A-specific) (rxn05438_c0), EC 1.3.1.0
   NADH + H+ + 14-methyl-trans-hexa-dec-2-enoyl-ACP => NAD + 14-methyl-hexa-decanoyl-ACP  (cytosol_0)
   Genes: Lelliottia_amnigena_S31_bc31__testmultiplegenomes.RAST.CDS.4569 or Lelliottia_amnigena_S31_bc31__testmultiplegenomes.RAST.CDS.4570

262. Acetyl-CoA:maltose O-acetyltransferase (rxn01133_c0), EC 2.3.1.79
   Acetyl-CoA + Maltose => CoA + Acetyl-maltose  (cytosol_0)
   Genes: Lelliottia_amnigena_S31_bc31__testmultiplegenomes.RAST.CDS.503 or Lelliottia_amnigena_S31_bc31__testmultiplegenomes.RAST.CDS.504

263. aminopeptidase (rxn12643_c0), EC 3.4.13.18
   H2O + Ala-Leu => L-Alanine + L-Leucine  (cytosol_0)
   Genes: (Lelliottia_amnigena_S31_bc31__testmultiplegenomes.RAST.CDS.5689 or Lelliottia_amnigena_S31_bc31__testmultiplegenomes.RAST.CDS.853) or Lelliottia_amnigena_S31_bc31__testmultiplegenomes.RAST.CDS.5998 or (Lelliottia_amnigena_S31_bc31__testmultiplegenomes.RAST.CDS.5755 or Lelliottia_amnigena_S31_bc31__testmultiplegenomes.RAST.CDS.5756) or (Lelliottia_amnigena_S31_bc31__testmultiplegenomes.RAST.CDS.6760 or Lelliottia_amnigena_S31_bc31__testmultiplegenomes.RAST.CDS.3042 or Lelliottia_amnigena_S31_bc31__testmultiplegenomes.RAST.CDS.3043 or Lelliottia_amnigena_S31_bc31__testmultiplegenomes.RAST.CDS.3041) or Lelliottia_amnigena_S31_bc31__testmultiplegenomes.RAST.CDS.5998 or (Lelliottia_amnigena_S31_bc31__testmultiplegenomes.RAST.CDS.6705 or Lelliottia_amnigena_S31_bc31__testmultiplegenomes.RAST.CDS.6704)

264. 15-methyl-3-hydroxy-hexa-decanoyl-ACP hydro-lyase (rxn05406_c0), EC 4.2.1.0
   15-methyl-3-hydroxy-hexa-decanoyl-ACP <=> H2O + 15-methyl-trans-hexa-dec-2-enoyl-ACP  (cytosol_0)
   Genes: Lelliottia_amnigena_S31_bc31__testmultiplegenomes.RAST.CDS.5730 or Lelliottia_amnigena_S31_bc31__testmultiplegenomes.RAST.CDS.831

265. 15-methyl-trans-hexa-dec-2-enoyl-ACP:NAD+ oxidoreductase (A-specific) (rxn05444_c0), EC 1.3.1.0
   NADH + H+ + 15-methyl-trans-hexa-dec-2-enoyl-ACP => NAD + 15-methyl-hexa-decanoyl-ACP  (cytosol_0)
   Genes: Lelliottia_amnigena_S31_bc31__testmultiplegenomes.RAST.CDS.4569 or Lelliottia_amnigena_S31_bc31__testmultiplegenomes.RAST.CDS.4570

266. GTP GTP guanylyltransferase (rxn07846_c0), EC 2.7.7.65
   2 GTP => 2 PPi + 2 H+ + cdiGMP  (cytosol_0)
   Genes: Lelliottia_amnigena_S31_bc31__testmultiplegenomes.RAST.CDS.4248 or Lelliottia_amnigena_S31_bc31__testmultiplegenomes.RAST.CDS.4247

267. cyclic bis(3->5')diguanylate 3-guanylylhydrolase (rxn14146_c0), EC 3.1.4.52
   H2O + cdiGMP <=> H+ + 5'-Phosphoguanylyl(3'->5')guanosine  (cytosol_0)
   Genes: Lelliottia_amnigena_S31_bc31__testmultiplegenomes.RAST.CDS.2608 or (Lelliottia_amnigena_S31_bc31__testmultiplegenomes.RAST.CDS.7853 or Lelliottia_amnigena_S31_bc31__testmultiplegenomes.RAST.CDS.7850 or Lelliottia_amnigena_S31_bc31__testmultiplegenomes.RAST.CDS.7852 or Lelliottia_amnigena_S31_bc31__testmultiplegenomes.RAST.CDS.7851) or (Lelliottia_amnigena_S31_bc31__testmultiplegenomes.RAST.CDS.2595 or Lelliottia_amnigena_S31_bc31__testmultiplegenomes.RAST.CDS.2596 or Lelliottia_amnigena_S31_bc31__testmultiplegenomes.RAST.CDS.2594) or (Lelliottia_amnigena_S31_bc31__testmultiplegenomes.RAST.CDS.6862 or Lelliottia_amnigena_S31_bc31__testmultiplegenomes.RAST.CDS.6863 or Lelliottia_amnigena_S31_bc31__testmultiplegenomes.RAST.CDS.6861) or (Lelliottia_amnigena_S31_bc31__testmultiplegenomes.RAST.CDS.4552 or Lelliottia_amnigena_S31_bc31__testmultiplegenomes.RAST.CDS.4553 or Lelliottia_amnigena_S31_bc31__testmultiplegenomes.RAST.CDS.4557 or Lelliottia_amnigena_S31_bc31__testmultiplegenomes.RAST.CDS.4555 or Lelliottia_amnigena_S31_bc31__testmultiplegenomes.RAST.CDS.4554) or (Lelliottia_amnigena_S31_bc31__testmultiplegenomes.RAST.CDS.1666 or Lelliottia_amnigena_S31_bc31__testmultiplegenomes.RAST.CDS.1667)

268. FACOAL170(anteiso) (rxn05251_c0), EC 6.2.1.3
   ATP + CoA + fa12 => PPi + AMP + fa12coa  (cytosol_0)
   Genes: Lelliottia_amnigena_S31_bc31__testmultiplegenomes.RAST.CDS.5435 or Lelliottia_amnigena_S31_bc31__testmultiplegenomes.RAST.CDS.7868 or Lelliottia_amnigena_S31_bc31__testmultiplegenomes.RAST.CDS.7867

269. Protein biosynthesis (rxn13782_c0)
   => Protein biosynthesis  (cytosol_0)
   Genes: ((Lelliottia_amnigena_S31_bc31__testmultiplegenomes.RAST.CDS.2912 or Lelliottia_amnigena_S31_bc31__testmultiplegenomes.RAST.CDS.2911) and Lelliottia_amnigena_S31_bc31__testmultiplegenomes.RAST.CDS.1974 and (Lelliottia_amnigena_S31_bc31__testmultiplegenomes.RAST.CDS.2395 or Lelliottia_amnigena_S31_bc31__testmultiplegenomes.RAST.CDS.513 or Lelliottia_amnigena_S31_bc31__testmultiplegenomes.RAST.CDS.4483) and Lelliottia_amnigena_S31_bc31__testmultiplegenomes.RAST.CDS.6595 and Lelliottia_amnigena_S31_bc31__testmultiplegenomes.RAST.CDS.2865 and Lelliottia_amnigena_S31_bc31__testmultiplegenomes.RAST.CDS.7767 and (Lelliottia_amnigena_S31_bc31__testmultiplegenomes.RAST.CDS.6857 or Lelliottia_amnigena_S31_bc31__testmultiplegenomes.RAST.CDS.6858 or Lelliottia_amnigena_S31_bc31__testmultiplegenomes.RAST.CDS.6856) and (Lelliottia_amnigena_S31_bc31__testmultiplegenomes.RAST.CDS.2899 or Lelliottia_amnigena_S31_bc31__testmultiplegenomes.RAST.CDS.512) and (Lelliottia_amnigena_S31_bc31__testmultiplegenomes.RAST.CDS.5830 or Lelliottia_amnigena_S31_bc31__testmultiplegenomes.RAST.CDS.5828 or Lelliottia_amnigena_S31_bc31__testmultiplegenomes.RAST.CDS.5829) and (Lelliottia_amnigena_S31_bc31__testmultiplegenomes.RAST.CDS.1097 or Lelliottia_amnigena_S31_bc31__testmultiplegenomes.RAST.CDS.1098 or Lelliottia_amnigena_S31_bc31__testmultiplegenomes.RAST.CDS.1094 or Lelliottia_amnigena_S31_bc31__testmultiplegenomes.RAST.CDS.1099 or Lelliottia_amnigena_S31_bc31__testmultiplegenomes.RAST.CDS.1096 or Lelliottia_amnigena_S31_bc31__testmultiplegenomes.RAST.CDS.1095) and Lelliottia_amnigena_S31_bc31__testmultiplegenomes.RAST.CDS.2892 and Lelliottia_amnigena_S31_bc31__testmultiplegenomes.RAST.CDS.4358 and (Lelliottia_amnigena_S31_bc31__testmultiplegenomes.RAST.CDS.7243 or Lelliottia_amnigena_S31_bc31__testmultiplegenomes.RAST.CDS.7245 or Lelliottia_amnigena_S31_bc31__testmultiplegenomes.RAST.CDS.7244 or Lelliottia_amnigena_S31_bc31__testmultiplegenomes.RAST.CDS.7246) and (Lelliottia_amnigena_S31_bc31__testmultiplegenomes.RAST.CDS.2887 or Lelliottia_amnigena_S31_bc31__testmultiplegenomes.RAST.CDS.2886) and Lelliottia_amnigena_S31_bc31__testmultiplegenomes.RAST.CDS.1478 and Lelliottia_amnigena_S31_bc31__testmultiplegenomes.RAST.CDS.2902 and Lelliottia_amnigena_S31_bc31__testmultiplegenomes.RAST.CDS.2885 and Lelliottia_amnigena_S31_bc31__testmultiplegenomes.RAST.CDS.2904 and Lelliottia_amnigena_S31_bc31__testmultiplegenomes.RAST.CDS.3003 and (Lelliottia_amnigena_S31_bc31__testmultiplegenomes.RAST.CDS.2882 or Lelliottia_amnigena_S31_bc31__testmultiplegenomes.RAST.CDS.2881) and (Lelliottia_amnigena_S31_bc31__testmultiplegenomes.RAST.CDS.1480 or Lelliottia_amnigena_S31_bc31__testmultiplegenomes.RAST.CDS.1481) and Lelliottia_amnigena_S31_bc31__testmultiplegenomes.RAST.CDS.2889 and Lelliottia_amnigena_S31_bc31__testmultiplegenomes.RAST.CDS.3107 and Lelliottia_amnigena_S31_bc31__testmultiplegenomes.RAST.CDS.2890 and Lelliottia_amnigena_S31_bc31__testmultiplegenomes.RAST.CDS.2872 and Lelliottia_amnigena_S31_bc31__testmultiplegenomes.RAST.CDS.2879 and Lelliottia_amnigena_S31_bc31__testmultiplegenomes.RAST.CDS.1103 and Lelliottia_amnigena_S31_bc31__testmultiplegenomes.RAST.CDS.2883 and Lelliottia_amnigena_S31_bc31__testmultiplegenomes.RAST.CDS.2157 and Lelliottia_amnigena_S31_bc31__testmultiplegenomes.RAST.CDS.4103 and (Lelliottia_amnigena_S31_bc31__testmultiplegenomes.RAST.CDS.4097 or Lelliottia_amnigena_S31_bc31__testmultiplegenomes.RAST.CDS.4096 or Lelliottia_amnigena_S31_bc31__testmultiplegenomes.RAST.CDS.4098 or Lelliottia_amnigena_S31_bc31__testmultiplegenomes.RAST.CDS.4099 or Lelliottia_amnigena_S31_bc31__testmultiplegenomes.RAST.CDS.4100) and Lelliottia_amnigena_S31_bc31__testmultiplegenomes.RAST.CDS.4104 and Lelliottia_amnigena_S31_bc31__testmultiplegenomes.RAST.CDS.2873 and Lelliottia_amnigena_S31_bc31__testmultiplegenomes.RAST.CDS.1975 and Lelliottia_amnigena_S31_bc31__testmultiplegenomes.RAST.CDS.6598 and (Lelliottia_amnigena_S31_bc31__testmultiplegenomes.RAST.CDS.6731 or Lelliottia_amnigena_S31_bc31__testmultiplegenomes.RAST.CDS.6730) and (Lelliottia_amnigena_S31_bc31__testmultiplegenomes.RAST.CDS.3785 or Lelliottia_amnigena_S31_bc31__testmultiplegenomes.RAST.CDS.3786 or Lelliottia_amnigena_S31_bc31__testmultiplegenomes.RAST.CDS.3784) and Lelliottia_amnigena_S31_bc31__testmultiplegenomes.RAST.CDS.2888 and Lelliottia_amnigena_S31_bc31__testmultiplegenomes.RAST.CDS.852 and Lelliottia_amnigena_S31_bc31__testmultiplegenomes.RAST.CDS.2880 and (Lelliottia_amnigena_S31_bc31__testmultiplegenomes.RAST.CDS.4109 or Lelliottia_amnigena_S31_bc31__testmultiplegenomes.RAST.CDS.4110 or Lelliottia_amnigena_S31_bc31__testmultiplegenomes.RAST.CDS.4106 or Lelliottia_amnigena_S31_bc31__testmultiplegenomes.RAST.CDS.4107 or Lelliottia_amnigena_S31_bc31__testmultiplegenomes.RAST.CDS.4108) and Lelliottia_amnigena_S31_bc31__testmultiplegenomes.RAST.CDS.2895 and (Lelliottia_amnigena_S31_bc31__testmultiplegenomes.RAST.CDS.2864 or Lelliottia_amnigena_S31_bc31__testmultiplegenomes.RAST.CDS.2863) and Lelliottia_amnigena_S31_bc31__testmultiplegenomes.RAST.CDS.3557 and (Lelliottia_amnigena_S31_bc31__testmultiplegenomes.RAST.CDS.3038 or Lelliottia_amnigena_S31_bc31__testmultiplegenomes.RAST.CDS.3035 or Lelliottia_amnigena_S31_bc31__testmultiplegenomes.RAST.CDS.3039 or Lelliottia_amnigena_S31_bc31__testmultiplegenomes.RAST.CDS.3037 or Lelliottia_amnigena_S31_bc31__testmultiplegenomes.RAST.CDS.3036) and Lelliottia_amnigena_S31_bc31__testmultiplegenomes.RAST.CDS.2901 and Lelliottia_amnigena_S31_bc31__testmultiplegenomes.RAST.CDS.2884 and Lelliottia_amnigena_S31_bc31__testmultiplegenomes.RAST.CDS.2900 and (Lelliottia_amnigena_S31_bc31__testmultiplegenomes.RAST.CDS.1833 or Lelliottia_amnigena_S31_bc31__testmultiplegenomes.RAST.CDS.1834) and Lelliottia_amnigena_S31_bc31__testmultiplegenomes.RAST.CDS.1835 and Lelliottia_amnigena_S31_bc31__testmultiplegenomes.RAST.CDS.2896 and Lelliottia_amnigena_S31_bc31__testmultiplegenomes.RAST.CDS.1785 and (Lelliottia_amnigena_S31_bc31__testmultiplegenomes.RAST.CDS.129 or Lelliottia_amnigena_S31_bc31__testmultiplegenomes.RAST.CDS.130 or Lelliottia_amnigena_S31_bc31__testmultiplegenomes.RAST.CDS.131) and (Lelliottia_amnigena_S31_bc31__testmultiplegenomes.RAST.CDS.397 or Lelliottia_amnigena_S31_bc31__testmultiplegenomes.RAST.CDS.396) and Lelliottia_amnigena_S31_bc31__testmultiplegenomes.RAST.CDS.3004 and Lelliottia_amnigena_S31_bc31__testmultiplegenomes.RAST.CDS.2891 and Lelliottia_amnigena_S31_bc31__testmultiplegenomes.RAST.CDS.2894 and Lelliottia_amnigena_S31_bc31__testmultiplegenomes.RAST.CDS.3261 and Lelliottia_amnigena_S31_bc31__testmultiplegenomes.RAST.CDS.3078 and Lelliottia_amnigena_S31_bc31__testmultiplegenomes.RAST.CDS.3885 and Lelliottia_amnigena_S31_bc31__testmultiplegenomes.RAST.CDS.2874 and (Lelliottia_amnigena_S31_bc31__testmultiplegenomes.RAST.CDS.4102 or Lelliottia_amnigena_S31_bc31__testmultiplegenomes.RAST.CDS.4101) and (Lelliottia_amnigena_S31_bc31__testmultiplegenomes.RAST.CDS.2877 or Lelliottia_amnigena_S31_bc31__testmultiplegenomes.RAST.CDS.2878) and (Lelliottia_amnigena_S31_bc31__testmultiplegenomes.RAST.CDS.1476 or Lelliottia_amnigena_S31_bc31__testmultiplegenomes.RAST.CDS.1477) and Lelliottia_amnigena_S31_bc31__testmultiplegenomes.RAST.CDS.3079 and Lelliottia_amnigena_S31_bc31__testmultiplegenomes.RAST.CDS.1784 and (Lelliottia_amnigena_S31_bc31__testmultiplegenomes.RAST.CDS.7758 or Lelliottia_amnigena_S31_bc31__testmultiplegenomes.RAST.CDS.7757) and (Lelliottia_amnigena_S31_bc31__testmultiplegenomes.RAST.CDS.5759 or Lelliottia_amnigena_S31_bc31__testmultiplegenomes.RAST.CDS.5761 or Lelliottia_amnigena_S31_bc31__testmultiplegenomes.RAST.CDS.5760) and (Lelliottia_amnigena_S31_bc31__testmultiplegenomes.RAST.CDS.2808 or Lelliottia_amnigena_S31_bc31__testmultiplegenomes.RAST.CDS.1277 or Lelliottia_amnigena_S31_bc31__testmultiplegenomes.RAST.CDS.1276) and Lelliottia_amnigena_S31_bc31__testmultiplegenomes.RAST.CDS.2893 and (Lelliottia_amnigena_S31_bc31__testmultiplegenomes.RAST.CDS.2875 or Lelliottia_amnigena_S31_bc31__testmultiplegenomes.RAST.CDS.2876)) or Lelliottia_amnigena_S31_bc31__testmultiplegenomes.RAST.CDS.818 or Lelliottia_amnigena_S31_bc31__testmultiplegenomes.RAST.CDS.7089 or Lelliottia_amnigena_S31_bc31__testmultiplegenomes.RAST.CDS.1786 or (Lelliottia_amnigena_S31_bc31__testmultiplegenomes.RAST.CDS.1783 or Lelliottia_amnigena_S31_bc31__testmultiplegenomes.RAST.CDS.1782)

270. fatty-acid-CoA thioesterase (tetradecenoate) (rxn08442_c0)
   H2O + Tetradecenoyl-CoA => CoA + 2 H+ + tetradecenoate  (cytosol_0)
   Genes: Lelliottia_amnigena_S31_bc31__testmultiplegenomes.RAST.CDS.558 or Lelliottia_amnigena_S31_bc31__testmultiplegenomes.RAST.CDS.557 or Lelliottia_amnigena_S31_bc31__testmultiplegenomes.RAST.CDS.556

271. 3-hydroxyacyl-[acyl-carrier-protein] dehydratase (n-C16:1) (rxn07978_c0), EC 4.2.1.61
   (R)-3-hydroxy-cis-palm-9-eoyl-[acyl-carrier protein] <=> H2O + trans-3-cis-9-palmitoleoyl-[acyl-carrier protein]  (cytosol_0)
   Genes: Lelliottia_amnigena_S31_bc31__testmultiplegenomes.RAST.CDS.5730

272. polyphosphate kinase (rxn09176_c0), EC 2.7.4.1
   ATP + Phosphate <=> ADP + PPi  (cytosol_0)
   Genes: Lelliottia_amnigena_S31_bc31__testmultiplegenomes.RAST.CDS.6751

273. dTDP-6-deoxy-L-mannose:NADP+ 4-oxidoreductase (rxn03269_c0), EC 1.1.1.133
   NADP + GDP-L-rhamnose <=> NADPH + H+ + GDP-4-oxo-L-rhamnose  (cytosol_0)
   Genes: Lelliottia_amnigena_S31_bc31__testmultiplegenomes.RAST.CDS.7386 or Lelliottia_amnigena_S31_bc31__testmultiplegenomes.RAST.CDS.7387

274. N-Acetyl-D-glucosamine(anhydrous)N-Acetylmuramyl-tripeptide amidase (rxn08073_c0)
   H2O + N-Acetyl-D-glucosamine(anhydrous)N-Acetylmuramyl-tripeptide <=> L-alanine-D-glutamate-meso-2,6-diaminoheptanedioate + N-Acetyl-D-glucosamine(anhydrous)N-Acetylmuramic acid  (cytosol_0)
   Genes: (Lelliottia_amnigena_S31_bc31__testmultiplegenomes.RAST.CDS.5909 or Lelliottia_amnigena_S31_bc31__testmultiplegenomes.RAST.CDS.5910 or Lelliottia_amnigena_S31_bc31__testmultiplegenomes.RAST.CDS.944) or (Lelliottia_amnigena_S31_bc31__testmultiplegenomes.RAST.CDS.1521 or Lelliottia_amnigena_S31_bc31__testmultiplegenomes.RAST.CDS.5910 or Lelliottia_amnigena_S31_bc31__testmultiplegenomes.RAST.CDS.1519 or Lelliottia_amnigena_S31_bc31__testmultiplegenomes.RAST.CDS.6809 or Lelliottia_amnigena_S31_bc31__testmultiplegenomes.RAST.CDS.1520 or Lelliottia_amnigena_S31_bc31__testmultiplegenomes.RAST.CDS.6808 or Lelliottia_amnigena_S31_bc31__testmultiplegenomes.RAST.CDS.3658 or Lelliottia_amnigena_S31_bc31__testmultiplegenomes.RAST.CDS.5909 or Lelliottia_amnigena_S31_bc31__testmultiplegenomes.RAST.CDS.6810)

275. anhydrous-N-Acetylmuramyl-tripeptide amidase (rxn08123_c0)
   H2O + 1,6-anhydrous-N-Acetylmuramyl-tripeptide <=> L-alanine-D-glutamate-meso-2,6-diaminoheptanedioate + 1,6-anhydrous-N-Acetylmuramate  (cytosol_0)
   Genes: (Lelliottia_amnigena_S31_bc31__testmultiplegenomes.RAST.CDS.5910 or Lelliottia_amnigena_S31_bc31__testmultiplegenomes.RAST.CDS.5909 or Lelliottia_amnigena_S31_bc31__testmultiplegenomes.RAST.CDS.944) or (Lelliottia_amnigena_S31_bc31__testmultiplegenomes.RAST.CDS.6808 or Lelliottia_amnigena_S31_bc31__testmultiplegenomes.RAST.CDS.5909 or Lelliottia_amnigena_S31_bc31__testmultiplegenomes.RAST.CDS.3658 or Lelliottia_amnigena_S31_bc31__testmultiplegenomes.RAST.CDS.6810 or Lelliottia_amnigena_S31_bc31__testmultiplegenomes.RAST.CDS.1520 or Lelliottia_amnigena_S31_bc31__testmultiplegenomes.RAST.CDS.6809 or Lelliottia_amnigena_S31_bc31__testmultiplegenomes.RAST.CDS.1519 or Lelliottia_amnigena_S31_bc31__testmultiplegenomes.RAST.CDS.5910 or Lelliottia_amnigena_S31_bc31__testmultiplegenomes.RAST.CDS.1521)

276. 1,6-anhydrous-N-Acetylmuramate kinase (rxn08136_c0)
   H2O + ATP + 1,6-anhydrous-N-Acetylmuramate => ADP + MurNAc 6-phosphate  (cytosol_0)
   Genes: Lelliottia_amnigena_S31_bc31__testmultiplegenomes.RAST.CDS.3888

277. anhydrous-N-Acetylmuramyl-tetrapeptide amidase (rxn08124_c0)
   H2O + 1,6-anhydrous-N-Acetylmuramyl-tetrapeptide <=> L-alanine-D-glutamate-meso-2,6-diaminoheptanedioate-D-alanine + 1,6-anhydrous-N-Acetylmuramate  (cytosol_0)
   Genes: (Lelliottia_amnigena_S31_bc31__testmultiplegenomes.RAST.CDS.944 or Lelliottia_amnigena_S31_bc31__testmultiplegenomes.RAST.CDS.5909 or Lelliottia_amnigena_S31_bc31__testmultiplegenomes.RAST.CDS.5910) or (Lelliottia_amnigena_S31_bc31__testmultiplegenomes.RAST.CDS.1519 or Lelliottia_amnigena_S31_bc31__testmultiplegenomes.RAST.CDS.5910 or Lelliottia_amnigena_S31_bc31__testmultiplegenomes.RAST.CDS.1521 or Lelliottia_amnigena_S31_bc31__testmultiplegenomes.RAST.CDS.1520 or Lelliottia_amnigena_S31_bc31__testmultiplegenomes.RAST.CDS.6809 or Lelliottia_amnigena_S31_bc31__testmultiplegenomes.RAST.CDS.6808 or Lelliottia_amnigena_S31_bc31__testmultiplegenomes.RAST.CDS.3658 or Lelliottia_amnigena_S31_bc31__testmultiplegenomes.RAST.CDS.6810 or Lelliottia_amnigena_S31_bc31__testmultiplegenomes.RAST.CDS.5909)

278. UDP-N-acetylmuramate:L-alanyl-gamma-D-glutamyl-meso-diaminopimelate-D-alanine ligase (rxn09360_c0)
   ATP + UDP-MurNAc + L-alanine-D-glutamate-meso-2,6-diaminoheptanedioate-D-alanine => ADP + Phosphate + H+ + UDP-N-acetylmuramoyl-L-alanyl-D-gamma-glutamyl-meso-2,6-diaminopimelate-D-alanine  (cytosol_0)
   Genes: Lelliottia_amnigena_S31_bc31__testmultiplegenomes.RAST.CDS.1414 or Lelliottia_amnigena_S31_bc31__testmultiplegenomes.RAST.CDS.1410 or Lelliottia_amnigena_S31_bc31__testmultiplegenomes.RAST.CDS.1413 or Lelliottia_amnigena_S31_bc31__testmultiplegenomes.RAST.CDS.1415 or Lelliottia_amnigena_S31_bc31__testmultiplegenomes.RAST.CDS.1411 or Lelliottia_amnigena_S31_bc31__testmultiplegenomes.RAST.CDS.1412

279. isohexadecanoyl-Diacylglycerol kinase (rxn10258_c0), EC 2.7.1.107
   ATP + 1,2-Diisohexadecanoyl-sn-glycerol => ADP + 1,2-diisohexadecanoyl-sn-glycerol 3-phosphate  (cytosol_0)
   Genes: Lelliottia_amnigena_S31_bc31__testmultiplegenomes.RAST.CDS.1695

280. isohexadecanoyl-phosphatidate cytidylyltransferase (rxn10225_c0), EC 2.7.7.41
   CTP + 1,2-diisohexadecanoyl-sn-glycerol 3-phosphate => PPi + H+ + CDP-1,2-diisohexadecanoylglycerol  (cytosol_0)
   Genes: Lelliottia_amnigena_S31_bc31__testmultiplegenomes.RAST.CDS.841

281. Lysophospholipase L2 (2-acylglycerophosphoglycerol, n-C14:1) (rxn08847_c0), EC 3.1.1.5
   H2O + 2-Acyl-sn-glycero-3-phosphoglycerol tetradec-7-enoyl => H+ + Glycerophosphoglycerol + tetradecenoate  (cytosol_0)
   Genes: Lelliottia_amnigena_S31_bc31__testmultiplegenomes.RAST.CDS.2513 or Lelliottia_amnigena_S31_bc31__testmultiplegenomes.RAST.CDS.2512

282. diacylglycerol kinase (n-C18:0) (rxn08299_c0), EC 2.7.1.107
   ATP + 1,2-Diacyl-sn-glycerol dioctadecanoyl => ADP + 1,2-dioctadecanoyl-sn-glycerol 3-phosphate  (cytosol_0)
   Genes: Lelliottia_amnigena_S31_bc31__testmultiplegenomes.RAST.CDS.1695

283. CDP-diacylglycerol synthetase (n-C18:0) (rxn08311_c0), EC 2.7.7.41
   CTP + 1,2-dioctadecanoyl-sn-glycerol 3-phosphate => PPi + H+ + CDP-1,2-dioctadecanoylglycerol  (cytosol_0)
   Genes: Lelliottia_amnigena_S31_bc31__testmultiplegenomes.RAST.CDS.841

284. CDP-Diacylglycerol pyrophostatase (n-C18:0) (rxn08204_c0), EC 3.6.1.26
   H2O + CDP-1,2-dioctadecanoylglycerol => CMP + H+ + 1,2-dioctadecanoyl-sn-glycerol 3-phosphate  (cytosol_0)
   Genes: Lelliottia_amnigena_S31_bc31__testmultiplegenomes.RAST.CDS.2368

285. NADH:hydrogen-peroxide oxidoreductase (rxn00066_c0), EC 1.11.1.1
   NADH + H2O2 + H+ => 2 H2O + NAD  (cytosol_0)
   Genes: (Lelliottia_amnigena_S31_bc31__testmultiplegenomes.RAST.CDS.188 or Lelliottia_amnigena_S31_bc31__testmultiplegenomes.RAST.CDS.187) or (Lelliottia_amnigena_S31_bc31__testmultiplegenomes.RAST.CDS.186 or Lelliottia_amnigena_S31_bc31__testmultiplegenomes.RAST.CDS.185)

286. FMNH2-dependent monooxygenase (butanesulfonate) (rxn08470_c0), EC 1.14.14.5
   O2 + FMNH2 + butanesulfonate => H2O + FMN + H+ + Sulfite + Butanal  (cytosol_0)
   Genes: Lelliottia_amnigena_S31_bc31__testmultiplegenomes.RAST.CDS.5752 or Lelliottia_amnigena_S31_bc31__testmultiplegenomes.RAST.CDS.5751

287. 1-Deoxy-D-xylulose kinase (rxn08380_c0), EC 2.7.1.-
   ATP + 1-Deoxy-D-xylulose => ADP + H+ + 1-deoxy-D-xylulose5-phosphate  (cytosol_0)
   Genes: Lelliottia_amnigena_S31_bc31__testmultiplegenomes.RAST.CDS.1841 or Lelliottia_amnigena_S31_bc31__testmultiplegenomes.RAST.CDS.1842

288. 3-Phospho-D-glyceroyl phosphate phosphohydrolase (rxn01103_c0), EC 3.6.1.7
   H2O + 1,3-Bisphospho-D-glycerate => Phosphate + H+ + 3-Phosphoglycerate  (cytosol_0)
   Genes: Lelliottia_amnigena_S31_bc31__testmultiplegenomes.RAST.CDS.3765 or Lelliottia_amnigena_S31_bc31__testmultiplegenomes.RAST.CDS.5707

289. Arbutin 6-phosphate glucohydrolase (rxn08025_c0), EC 3.2.1.86
   H2O + Arbutin-6P <=> D-glucose-6-phosphate + Quinol  (cytosol_0)
   Genes: Lelliottia_amnigena_S31_bc31__testmultiplegenomes.RAST.CDS.3542 or Lelliottia_amnigena_S31_bc31__testmultiplegenomes.RAST.CDS.6030 or Lelliottia_amnigena_S31_bc31__testmultiplegenomes.RAST.CDS.7192 or Lelliottia_amnigena_S31_bc31__testmultiplegenomes.RAST.CDS.7195 or Lelliottia_amnigena_S31_bc31__testmultiplegenomes.RAST.CDS.6755 or Lelliottia_amnigena_S31_bc31__testmultiplegenomes.RAST.CDS.3759 or Lelliottia_amnigena_S31_bc31__testmultiplegenomes.RAST.CDS.2524 or Lelliottia_amnigena_S31_bc31__testmultiplegenomes.RAST.CDS.7191 or Lelliottia_amnigena_S31_bc31__testmultiplegenomes.RAST.CDS.6032 or Lelliottia_amnigena_S31_bc31__testmultiplegenomes.RAST.CDS.6031 or Lelliottia_amnigena_S31_bc31__testmultiplegenomes.RAST.CDS.7194 or Lelliottia_amnigena_S31_bc31__testmultiplegenomes.RAST.CDS.3758 or Lelliottia_amnigena_S31_bc31__testmultiplegenomes.RAST.CDS.2090 or Lelliottia_amnigena_S31_bc31__testmultiplegenomes.RAST.CDS.3760 or Lelliottia_amnigena_S31_bc31__testmultiplegenomes.RAST.CDS.7193 or Lelliottia_amnigena_S31_bc31__testmultiplegenomes.RAST.CDS.3761 or Lelliottia_amnigena_S31_bc31__testmultiplegenomes.RAST.CDS.2523

290. 13-methyl-3-hydroxy-tetra-decanoyl-ACP hydro-lyase (rxn05402_c0), EC 4.2.1.0
   13-methyl-3-hydroxy-tetra-decanoyl-ACP <=> H2O + 13-methyl-trans-tetra-dec-2-enoyl-ACP  (cytosol_0)
   Genes: Lelliottia_amnigena_S31_bc31__testmultiplegenomes.RAST.CDS.5730